# Protein homeostasis > ubiquitin-proteasome system > ubiquitin-fold protein conjugation > RUB/NEDD8 conjugation (neddylation) > RUB ligase E3 activities

Organism: Anthoceros agrestis
Source: MapMan bin assignment (PLAZA 5.0)

Protein homeostasis > ubiquitin-proteasome system > ubiquitin-fold protein conjugation > RUB/NEDD8 conjugation (neddylation) > RUB ligase E3 activities > RUB ligase E3 protein (RBX1) (1):
- AagrBONN_evm.TU.Sc2ySwM_117.484

Protein homeostasis > ubiquitin-proteasome system > ubiquitin-fold protein conjugation > RUB/NEDD8 conjugation (neddylation) > RUB ligase E3 activities > RUB ligase E3 protein (DCN1) (1):
AagrBONN_evm.TU.Sc2ySwM_117.2611

Identifier: 19.2.2.3.4
Parent bin: Protein homeostasis > ubiquitin-proteasome system > ubiquitin-fold protein conjugation > RUB/NEDD8 conjugation (neddylation)
Child terms with annotated genes: Protein homeostasis > ubiquitin-proteasome system > ubiquitin-fold protein conjugation > RUB/NEDD8 conjugation (neddylation) > RUB ligase E3 activities > RUB ligase E3 protein (RBX1) (1); Protein homeostasis > ubiquitin-proteasome system > ubiquitin-fold protein conjugation > RUB/NEDD8 conjugation (neddylation) > RUB ligase E3 activities > RUB ligase E3 protein (DCN1) (1)
